Organism: Lactuca sativa
Source: MapMan bin assignment (PLAZA 5.0)

Hydroxymethylpyrimidine diphosphate (5):
Lsat_1_v5_gn_9_11541, Lsat_1_v5_gn_5_158421, Lsat_1_v5_gn_8_2520, Lsat_1_v5_gn_7_79100, Lsat_1_v5_gn_2_16740

Thiazole (4):
Lsat_1_v5_gn_0_4721 Lsat_1_v5_gn_7_107941 Lsat_1_v5_gn_5_180420 Lsat_1_v5_gn_5_5940

Diphosphokinase (1):
Lsat_1_v5_gn_9_901

MapMan bin: Coenzyme metabolism > thiamine pyrophosphate biosynthesis
Identifier: 7.2
Parent bin: Coenzyme metabolism
Child terms with annotated genes: Coenzyme metabolism > thiamine pyrophosphate biosynthesis > hydroxymethylpyrimidine diphosphate biosynthesis (5); Coenzyme metabolism > thiamine pyrophosphate biosynthesis > thiazole biosynthesis (4); Coenzyme metabolism > thiamine pyrophosphate biosynthesis > thiamine diphosphokinase (1)
